L-tryptophan biosynthesis in Cutibacterium avidum ATCC 25577

Class: Amino-acid biosynthesis. Proteins placed by automatic annotation (unreviewed entries).

Sub-pathway: L-tryptophan from chorismate
Step 1 of 5: anthranilate synthase (EC 4.1.3.27). Genes: trpE (HMPREF9153_1826, G4CZF4)
  chorismate + L-glutamine = anthranilate + pyruvate + L-glutamate + H(+) [RHEA:21732]
Step 2 of 5: anthranilate phosphoribosyltransferase (EC 2.4.2.18). Genes: trpD (HMPREF9153_2199, G4D0H7)
  N-(5-phospho-beta-D-ribosyl)anthranilate + diphosphate = 5-phospho-alpha-D-ribose 1-diphosphate + anthranilate [RHEA:11768]
Step 4 of 5: indole-3-glycerol-phosphate synthase (EC 4.1.1.48). Genes: trpC (HMPREF9153_1822, G4CZF0)
  1-(2-carboxyphenylamino)-1-deoxy-D-ribulose 5-phosphate + H(+) = (1S,2R)-1-C-(indol-3-yl)glycerol 3-phosphate + CO2 + H2O [RHEA:23476]
Step 5 of 5: tryptophan synthase (EC 4.2.1.20). Genes: trpA (HMPREF9153_1820, G4CZE8), trpB (HMPREF9153_1821, G4CZE9)
  (1S,2R)-1-C-(indol-3-yl)glycerol 3-phosphate + L-serine = D-glyceraldehyde 3-phosphate + L-tryptophan + H2O [RHEA:10532]
